Coenzyme metabolism > thiamine pyrophosphate biosynthesis > hydroxymethylpyrimidine diphosphate biosynthesis
Erigeron canadensis, MapMan bin assignment (PLAZA 5.0)

Identifier: 7.2.1
Parent bin: Coenzyme metabolism > thiamine pyrophosphate biosynthesis
Child terms with annotated genes: Coenzyme metabolism > thiamine pyrophosphate biosynthesis > hydroxymethylpyrimidine diphosphate biosynthesis > hydroxymethylpyrimidine phosphate synthase (ThiC) (1); Coenzyme metabolism > thiamine pyrophosphate biosynthesis > hydroxymethylpyrimidine diphosphate biosynthesis > bifunctional hydroxymethylpyrimidine kinase and thiamine-phosphate diphosphorylase (Th1) (1); Coenzyme metabolism > thiamine pyrophosphate biosynthesis > hydroxymethylpyrimidine diphosphate biosynthesis > thiamine monophosphate phosphatase (Th2) (2)

Coenzyme metabolism > thiamine pyrophosphate biosynthesis > hydroxymethylpyrimidine diphosphate biosynthesis > hydroxymethylpyrimidine phosphate synthase (ThiC) (1):
ECA248G3465

Coenzyme metabolism > thiamine pyrophosphate biosynthesis > hydroxymethylpyrimidine diphosphate biosynthesis > bifunctional hydroxymethylpyrimidine kinase and thiamine-phosphate diphosphorylase (Th1) (1):
- ECA236G1742

Coenzyme metabolism > thiamine pyrophosphate biosynthesis > hydroxymethylpyrimidine diphosphate biosynthesis > thiamine monophosphate phosphatase (Th2) (2):
- ECA233G3395
- ECA238G0995
